Organism: Spiribacter salilacus. Proteins placed by automatic annotation (unreviewed entries).

Member: D-glycero-beta-D-manno-heptose-7-phosphate kinase (EC 2.7.1.167); D-glycero-beta-D-manno-heptose 1-phosphate adenylyltransferase (EC 2.7.7.70). Genes: hldE (GH984_05990, A0A6N7QQG4)
  D-glycero-beta-D-manno-heptose 7-phosphate + ATP = D-glycero-beta-D-manno-heptose 1,7-bisphosphate + ADP + H(+) [RHEA:27473]
  D-glycero-beta-D-manno-heptose 1-phosphate + ATP + H(+) = ADP-D-glycero-beta-D-manno-heptose + diphosphate [RHEA:27465]
Member: lipid IVA 3-deoxy-D-manno-octulosonic acid transferase (EC 2.4.99.12). Genes: GH984_05975 (A0A6N7QS69)
  lipid IVA (E. coli) + CMP-3-deoxy-beta-D-manno-octulosonate = alpha-Kdo-(2->6)-lipid IVA (E. coli) + CMP + H(+) [RHEA:28066]
Member: 3-deoxy-D-manno-octulosonic acid kinase (EC 2.7.1.166). Genes: kdkA (GH984_05985, A0A6N7QPD8)
  an alpha-Kdo-(2->6)-lipid IVA + ATP = a 4-O-phospho-alpha-Kdo-(2->6)-lipid IVA + ADP + H(+) [RHEA:74271]

Pathway: LPS core biosynthesis (bacterial outer membrane biogenesis) in Spiribacter salilacus.
